Tetrahydrofolate biosynthesis in Aureimonas ureilytica

Class: Cofactor biosynthesis. Proteins placed by automatic annotation (unreviewed entries).

Sub-pathway: 7,8-dihydrofolate from 2-amino-4-hydroxy-6-hydroxymethyl-7,8-dihydropteridine diphosphate and 4-aminobenzoate
Step 1 of 2: dihydropteroate synthase (EC 2.5.1.15). Genes: NS365_07155 (A0A175RT47)
  (7,8-dihydropterin-6-yl)methyl diphosphate + 4-aminobenzoate = 7,8-dihydropteroate + diphosphate [RHEA:19949]
Step 2 of 2: tetrahydrofolate synthase (EC 6.3.2.17); dihydrofolate synthase (EC 6.3.2.12). Genes: NS365_14960 (A0A175RL70)
  (6S)-5,6,7,8-tetrahydrofolyl-(gamma-L-Glu)(n) + L-glutamate + ATP = (6S)-5,6,7,8-tetrahydrofolyl-(gamma-L-Glu)(n+1) + ADP + phosphate + H(+) [RHEA:10580]
  7,8-dihydropteroate + L-glutamate + ATP = 7,8-dihydrofolate + ADP + phosphate + H(+) [RHEA:23584]
  (6R)-5,10-methylenetetrahydrofolyl-(gamma-L-Glu)(n) + L-glutamate + ATP = (6R)-5,10-methylenetetrahydrofolyl-(gamma-L-Glu)(n+1) + ADP + phosphate + H(+) [RHEA:51912]
  10-formyltetrahydrofolyl-(gamma-L-Glu)(n) + L-glutamate + ATP = 10-formyltetrahydrofolyl-(gamma-L-Glu)(n+1) + ADP + phosphate + H(+) [RHEA:51904]

Sub-pathway: 5,6,7,8-tetrahydrofolate from 7,8-dihydrofolate
Step 1 of 1: dihydrofolate reductase (EC 1.5.1.3). Genes: NS365_12710 (A0A175RD97)
  (6S)-5,6,7,8-tetrahydrofolate + NADP(+) = 7,8-dihydrofolate + NADPH + H(+) [RHEA:15009]

Not placed at a step:
Other members. Genes: NS365_07160 (A0A175RS54)
